Pathway: Naphthalene degradation - Thiospirochaeta perfilievii
KEGG pathway sper00626
Organism: Thiospirochaeta perfilievii (Prokaryotes > Bacteria > Spirochaetota > Thiospirochaeta)
The steps and any description are KEGG's general ones. This genome's genes are matched to them by orthology.
Class: Metabolism > Xenobiotics biodegradation and metabolism

[Reactions]
* 1-Hydroxymethylnaphthalene => 1-Naphthaldehyde. 1-Hydroxymethylnaphthalene + NAD+ <=> 1-Naphthaldehyde + NADH + H+ (R06917, EC 1.1.1.1). Catalysed by acetaldehyde dehydrogenase / alcohol dehydrogenase: adhE (EW093_12285).
* (2-Naphthyl)methanol => 2-Naphthaldehyde. (2-Naphthyl)methanol + NAD+ <=> 2-Naphthaldehyde + NADH + H+ (R06927, EC 1.1.1.1). Catalysed by acetaldehyde dehydrogenase / alcohol dehydrogenase: adhE.
